Aromatic Compounds Degradation, B Ketoadipate pathway in Vibrio proteolyticus NBRC 13287
Subsystem of EMBL GEMs Vibrio proteolyticus NBRC 13287, a genome-scale metabolic model of Vibrio proteolyticus NBRC 13287. It holds 6 reactions and 3 genes.
The model file names no subsystems; reactions are grouped by the subsystem or pathway that their identifiers have in BiGG, VMH, KEGG or MetaCyc, so a group may be only a fragment of its pathway.

1. 4 hydroxybenzoate NADPHoxygen oxidoreductase  3 hydroxylating (4HBHYOX), EC 1.14.13.33
   4-Hydroxybenzoate + H+ + Nicotinamide adenine dinucleotide phosphate - reduced + O2 -> H2O + Nicotinamide adenine dinucleotide phosphate + 3,4-Dihydroxybenzoate  (cytosol)
   Genes: WP_021704312.1

2. Protocatechuate 3 4 dioxygenase (PCADYOX), EC 1.13.11.3
   O2 + 3,4-Dihydroxybenzoate -> 2 H+ + Cis,cis-Butadiene-1,2,4-tricarboxylate  (cytosol)

3. MUCCY kt (MUCCY_kt), EC 5.5.1.2
   H+ + Cis,cis-Butadiene-1,2,4-tricarboxylate -> 4-Carboxymuconolactone  (cytosol)

4. 4CMLCL kt (4CMLCL_kt), EC 4.1.1.44
   H+ + 4-Carboxymuconolactone -> CO2 + 5-Oxo-4,5-dihydrofuran-2-acetate  (cytosol)
   Genes: WP_021704940.1

5. 3-oxoadipate enol-lactone hydrolase (OXOAEL), EC 3.1.1.24
   H2O + 5-Oxo-4,5-dihydrofuran-2-acetate -> H+ + 3-Oxoadipate  (cytosol)
   Genes: WP_040902243.1

6. 3-oxoadipate CoA-transferase (3OADPCOAT), EC 2.8.3.6
   Succinyl-CoA + 3-Oxoadipate -> 3-Oxoadipyl-CoA + Succinate  (cytosol)